Transport, Inner Membrane in Thiohalomonas denitrificans HLD2
Subsystem of EMBL GEMs Thiohalomonas denitrificans HLD2, a genome-scale metabolic model of Thiohalomonas denitrificans HLD2. It holds 103 reactions and 22 genes.
The model file names no subsystems; reactions are grouped by the subsystem or pathway that their identifiers have in BiGG, VMH, KEGG or MetaCyc, so a group may be only a fragment of its pathway.

1. 2-Acyl-sn-glycero-3-phosphatidate (n-C12:0) transporter via facilitated diffusion (periplasm)
   2-dodecanoyl-sn-glycerol 3-phosphate [periplasm] → 2-dodecanoyl-sn-glycerol 3-phosphate [cytosol]
   Genes: WP_092998264.1

2. 2-Acyl-sn-glycero-3-phosphatidate (n-C14:0) transporter via facilitated diffusion (periplasm)
   2-tetradecanoyl-sn-glycerol 3-phosphate [periplasm] → 2-tetradecanoyl-sn-glycerol 3-phosphate [cytosol]
   Genes: WP_092998264.1

3. 2-Acyl-sn-glycero-3-phosphatidate (n-C14:1) transporter via facilitated diffusion (periplasm)
   2-tetradec-7-enoyl-sn-glycerol 3-phosphate [periplasm] → 2-tetradec-7-enoyl-sn-glycerol 3-phosphate [cytosol]
   Genes: WP_092998264.1

4. 2-Acyl-sn-glycero-3-phosphatidate (n-C16:0) transporter via facilitated diffusion (periplasm)
   2-hexadecanoyl-sn-glycerol 3-phosphate [periplasm] → 2-hexadecanoyl-sn-glycerol 3-phosphate [cytosol]
   Genes: WP_092998264.1

5. 2-Acyl-sn-glycero-3-phosphatidate (n-C16:1) transporter via facilitated diffusion (periplasm)
   2-hexadec-9-enoyl-sn-glycerol 3-phosphate [periplasm] → 2-hexadec-9-enoyl-sn-glycerol 3-phosphate [cytosol]
   Genes: WP_092998264.1

6. 2-Acyl-sn-glycero-3-phosphatidate (n-C18:0) transporter via facilitated diffusion (periplasm)
   2-octadecanoyl-sn-glycerol 3-phosphate [periplasm] → 2-octadecanoyl-sn-glycerol 3-phosphate [cytosol]
   Genes: WP_092998264.1

7. 2-Acyl-sn-glycero-3-phosphatidate (n-C18:1) transporter via facilitated diffusion (periplasm)
   2-octadec-11-enoyl-sn-glycerol 3-phosphate [periplasm] → 2-octadec-11-enoyl-sn-glycerol 3-phosphate [cytosol]
   Genes: WP_092998264.1

8. 2-Acyl-sn-glycero-3-phosphoethanolamine (n-C12:0) transporter via facilitated diffusion (periplasm)
   2-Acyl-sn-glycero-3-phosphoethanolamine (n-C12:0) [periplasm] → 2-Acyl-sn-glycero-3-phosphoethanolamine (n-C12:0) [cytosol]
   Genes: WP_092998264.1

9. 2-Acyl-sn-glycero-3-phosphoethanolamine (n-C14:0) transporter via facilitated diffusion (periplasm)
   2-Acyl-sn-glycero-3-phosphoethanolamine (n-C14:0) [periplasm] → 2-Acyl-sn-glycero-3-phosphoethanolamine (n-C14:0) [cytosol]
   Genes: WP_092998264.1

10. 2-Acyl-sn-glycero-3-phosphoethanolamine (n-C14:1) transporter via facilitated diffusion (periplasm)
   2-Acyl-sn-glycero-3-phosphoethanolamine (n-C14:1) [periplasm] → 2-Acyl-sn-glycero-3-phosphoethanolamine (n-C14:1) [cytosol]
   Genes: WP_092998264.1

11. 2-Acyl-sn-glycero-3-phosphoethanolamine (n-C16:0) transporter via facilitated diffusion (periplasm)
   2-Acyl-sn-glycero-3-phosphoethanolamine (n-C16:0) [periplasm] → 2-Acyl-sn-glycero-3-phosphoethanolamine (n-C16:0) [cytosol]
   Genes: WP_092998264.1

12. 2-Acyl-sn-glycero-3-phosphoethanolamine (n-C16:1) transporter via facilitated diffusion (periplasm)
   2-Acyl-sn-glycero-3-phosphoethanolamine (n-C16:1) [periplasm] → 2-Acyl-sn-glycero-3-phosphoethanolamine (n-C16:1) [cytosol]
   Genes: WP_092998264.1

13. 2-Acyl-sn-glycero-3-phosphoethanolamine (n-C18:0) transporter via facilitated diffusion (periplasm)
   2-Acyl-sn-glycero-3-phosphoethanolamine (n-C18:0) [periplasm] → 2-Acyl-sn-glycero-3-phosphoethanolamine (n-C18:0) [cytosol]
   Genes: WP_092998264.1

14. 2-Acyl-sn-glycero-3-phosphoethanolamine (n-C18:1) transporter via facilitated diffusion (periplasm)
   2-Acyl-sn-glycero-3-phosphoethanolamine (n-C18:1) [periplasm] → 2-Acyl-sn-glycero-3-phosphoethanolamine (n-C18:1) [cytosol]
   Genes: WP_092998264.1

15. 2-Acyl-sn-glycero-3-phosphoglycerol (n-C12:0) transporter via facilitated diffusion (periplasm)
   2-Acyl-sn-glycero-3-phosphoglycerol (n-C12:0) [periplasm] → 2-Acyl-sn-glycero-3-phosphoglycerol (n-C12:0) [cytosol]
   Genes: WP_092998264.1

16. 2-Acyl-sn-glycero-3-phosphoglycerol (n-C14:0) transporter via facilitated diffusion (periplasm)
   2-Acyl-sn-glycero-3-phosphoglycerol (n-C14:0) [periplasm] → 2-Acyl-sn-glycero-3-phosphoglycerol (n-C14:0) [cytosol]
   Genes: WP_092998264.1

17. 2-Acyl-sn-glycero-3-phosphoglycerol (n-C14:1) transporter via facilitated diffusion (periplasm)
   2-Acyl-sn-glycero-3-phosphoglycerol (n-C14:1) [periplasm] → 2-Acyl-sn-glycero-3-phosphoglycerol (n-C14:1) [cytosol]
   Genes: WP_092998264.1

18. 2-Acyl-sn-glycero-3-phosphoglycerol (n-C16:0) transporter via facilitated diffusion (periplasm)
   2-Acyl-sn-glycero-3-phosphoglycerol (n-C16:0) [periplasm] → 2-Acyl-sn-glycero-3-phosphoglycerol (n-C16:0) [cytosol]
   Genes: WP_092998264.1

19. 2-Acyl-sn-glycero-3-phosphoglycerol (n-C16:1) transporter via facilitated diffusion (periplasm)
   2-Acyl-sn-glycero-3-phosphoglycerol (n-C16:1) [periplasm] → 2-Acyl-sn-glycero-3-phosphoglycerol (n-C16:1) [cytosol]
   Genes: WP_092998264.1

20. 2-Acyl-sn-glycero-3-phosphoglycerol (n-C18:0) transporter via facilitated diffusion (periplasm)
   2-Acyl-sn-glycero-3-phosphoglycerol (n-C18:0) [periplasm] → 2-Acyl-sn-glycero-3-phosphoglycerol (n-C18:0) [cytosol]
   Genes: WP_092998264.1

21. 2-Acyl-sn-glycero-3-phosphoglycerol (n-C18:1) transporter via facilitated diffusion (periplasm)
   2-Acyl-sn-glycero-3-phosphoglycerol (n-C18:1) [periplasm] → 2-Acyl-sn-glycero-3-phosphoglycerol (n-C18:1) [cytosol]
   Genes: WP_092998264.1

22. H+/Isovalerate symport (periplasm)
   H+ [periplasm] + 3-Methylbutanoic acid [periplasm] → H+ [cytosol] + 3-Methylbutanoic acid [cytosol]
   Genes: WP_092991584.1

23. Na+/Isovalerate symport (periplasm)
   Sodium [periplasm] + 3-Methylbutanoic acid [periplasm] → Sodium [cytosol] + 3-Methylbutanoic acid [cytosol]
   Genes: WP_092991584.1

24. Acetate reversible transport via proton symport (periplasm)
   Acetate [periplasm] + H+ [periplasm] ⇌ Acetate [cytosol] + H+ [cytosol]
   Genes: WP_092991584.1

25. Na+/Acetate symport (periplasm)
   Acetate [periplasm] + Sodium [periplasm] ⇌ Acetate [cytosol] + Sodium [cytosol]
   Genes: WP_092991584.1

26. D-alanyl-D-alanine (DalaDala) transport via ABC system (periplasm)
   ATP [cytosol] + H2O [cytosol] + D-Alanyl-D-alanine [periplasm] → ADP [cytosol] + D-Alanyl-D-alanine [cytosol] + H+ [cytosol] + Phosphate [cytosol]

27. Arsenite transporter via sodium antiport (periplasm)
   Arsenite [cytosol] + Sodium [periplasm] → Sodium [cytosol] + Arsenite [periplasm]
   Genes: WP_092993328.1

28. L-aspartate transport in via proton symport (periplasm)
   L-Aspartate [periplasm] + H+ [periplasm] → L-Aspartate [cytosol] + H+ [cytosol]
   Genes: WP_092997817.1

29. Butyrate transport via proton symport, reversible (periplasm)
   Butyrate (n-C4:0) [periplasm] + H+ [periplasm] ⇌ Butyrate (n-C4:0) [cytosol] + H+ [cytosol]
   Genes: WP_092991584.1

30. Butyrate transport via sodium symport (periplasm)
   Butyrate (n-C4:0) [periplasm] + Sodium [periplasm] → Butyrate (n-C4:0) [cytosol] + Sodium [cytosol]
   Genes: WP_092991584.1

31. Calcium transport via ABC system (periplasm), EC 3.6.3.8
   ATP [cytosol] + H2O [cytosol] + Calcium [periplasm] → ADP [cytosol] + Calcium [cytosol] + H+ [cytosol] + Phosphate [cytosol]
   Genes: WP_092993889.1

32. Choline transport via proton symport (periplasm)
   Choline [periplasm] + H+ [periplasm] → Choline [cytosol] + H+ [cytosol]
   Genes: WP_092992663.1

33. CO2 transporter via diffusion (periplasm)
   CO2 [periplasm] ⇌ CO2 [cytosol]
   Genes: none (spontaneous)

34. D-alanine transport in via proton symport (periplasm)
   D-Alanine [periplasm] + H+ [periplasm] → D-Alanine [cytosol] + H+ [cytosol]

35. D-arabinose transport via proton symport (periplasm)
   H+ [periplasm] + D Arabinose [periplasm] → H+ [cytosol] + D Arabinose [cytosol]
   Genes: WP_092993302.1

36. Ethanol reversible transport via diffusion (periplasm)
   Ethanol [periplasm] ⇌ Ethanol [cytosol]
   Genes: none (spontaneous)

37. Fatty-acid--CoA ligase (isobutanoate transport via vectoral Co-A coupling)
   ATP [cytosol] + CoA [cytosol] + H+ [periplasm] + Isobutyrate [periplasm] → AMP [cytosol] + H+ [cytosol] + Diphosphate [cytosol] + Isobutyryl-CoA [cytosol]
   Genes: WP_092994047.1

38. Fatty-acid--CoA ligase (butanoate transport via vectoral Co-A coupling)
   ATP [cytosol] + CoA [cytosol] + Butyrate (n-C4:0) [periplasm] + H+ [periplasm] → AMP [cytosol] + Butanoyl-CoA [cytosol] + H+ [cytosol] + Diphosphate [cytosol]
   Genes: WP_092994047.1

39. Fatty-acid--CoA ligase (isovalerate transport via vectoral Co-A coupling)
   ATP [cytosol] + CoA [cytosol] + H+ [periplasm] + 3-Methylbutanoic acid [periplasm] → AMP [cytosol] + H+ [cytosol] + Diphosphate [cytosol] + Isovaleryl-CoA [cytosol]
   Genes: WP_092994047.1

40. Formaldehyde transport via diffusion (periplasm)
   Formaldehyde [periplasm] ⇌ Formaldehyde [cytosol]
   Genes: none (spontaneous)

41. Iron (II) transport via ABC system (GTP) (periplasm)
   GTP [cytosol] + H2O [cytosol] + Fe2+ [periplasm] → Fe2+ [cytosol] + GDP [cytosol] + H+ [cytosol] + Phosphate [cytosol]
   Genes: WP_092994918.1

42. Iron (III) transport via ABC system (GTP) (periplasm)
   GTP [cytosol] + H2O [cytosol] + Fe3+ [periplasm] → Fe3+ [cytosol] + GDP [cytosol] + H+ [cytosol] + Phosphate [cytosol]
   Genes: WP_092994918.1

43. Enterochelin transport (secretion)
   Enterochelin [cytosol] + H+ [periplasm] → H+ [cytosol] + Enterochelin [periplasm]

44. Ferrioxamine B fe transport via ABC system periplasm
   ATP [cytosol] + H2O [cytosol] + Ferrioxamine-B-fe [periplasm] → ADP [cytosol] + H+ [cytosol] + Phosphate [cytosol] + Ferrioxamine-B-fe [cytosol]

45. Ferrioxamine B facilitated transport periplasm
   Ferrioxamine-B [periplasm] ⇌ Ferrioxamine-B [cytosol]

46. Formate transport via diffusion (cytoplasm to periplasm)
   Formate [cytosol] → Formate [periplasm]

47. Sn-glycerol-3-phosphoethanolamine transport via ABC system (periplasm)
   ATP [cytosol] + H2O [cytosol] + Sn-Glycero-3-phosphoethanolamine [periplasm] → ADP [cytosol] + Sn-Glycero-3-phosphoethanolamine [cytosol] + H+ [cytosol] + Phosphate [cytosol]

48. Sn-glycerol-3-phosphoglycerol transport via ABC system (periplasm)
   ATP [cytosol] + H2O [cytosol] + Glycerophosphoglycerol [periplasm] → ADP [cytosol] + Glycerophosphoglycerol [cytosol] + H+ [cytosol] + Phosphate [cytosol]

49. D-glucuronate transport via proton symport, reversible (periplasm)
   D-Glucuronate [periplasm] + H+ [periplasm] ⇌ D-Glucuronate [cytosol] + H+ [cytosol]

50. L-glutamate transport via proton symport, reversible (periplasm)
   L-Glutamate [periplasm] + H+ [periplasm] ⇌ L-Glutamate [cytosol] + H+ [cytosol]
   Genes: WP_092997817.1

51. Glycerol-3-phosphate : phosphate antiporter (periplasm)
   Phosphate [cytosol] + Glycerol 3-phosphate [periplasm] → Glycerol 3-phosphate [cytosol] + Phosphate [periplasm]

52. Glycerol transport via channel (periplasm)
   Glycerol [cytosol] ⇌ Glycerol [periplasm]
   Genes: none (spontaneous)

53. Guanine transport via diffusion (periplasm)
   Guanine [periplasm] ⇌ Guanine [cytosol]

54. H2O transport via diffusion (periplasm)
   H2O [periplasm] ⇌ H2O [cytosol]
   Genes: none (spontaneous)

55. Hydrogen transport diffusion (periplasm)
   H2 [periplasm] ⇌ H2 [cytosol]
   Genes: none (spontaneous)

56. Hypoxanthine transport (periplasm)
   Hypoxanthine [periplasm] ⇌ Hypoxanthine [cytosol]

57. L-isoleucine reversible transport via proton symport (periplasm)
   H+ [periplasm] + L-Isoleucine [periplasm] ⇌ H+ [cytosol] + L-Isoleucine [cytosol]

58. KDO(2)-lipid IV A transport via ABC system (periplasm)
   ATP [cytosol] + H2O [cytosol] + KDO(2)-lipid IV(A) [cytosol] → ADP [cytosol] + H+ [cytosol] + Phosphate [cytosol] + KDO(2)-lipid IV(A) [periplasm]
   Genes: WP_092991963.1 or WP_092999188.1

59. L-leucine reversible transport via proton symport (periplasm)
   H+ [periplasm] + L-Leucine [periplasm] ⇌ H+ [cytosol] + L-Leucine [cytosol]

60. L-lysine transport out via proton antiport (cytoplasm to periplasm)
   L-Lysine [cytosol] + H+ [periplasm] → H+ [cytosol] + L-Lysine [periplasm]
   Genes: WP_092995410.1

61. Methanol reversible transport via diffusion (periplasm)
   Methanol [periplasm] ⇌ Methanol [cytosol]
   Genes: none (spontaneous)

62. Ammonium transport out via K+ antiport (periplasm)
   Potassium [cytosol] + Ammonium [periplasm] → Ammonium [cytosol] + Potassium [periplasm]
   Genes: WP_092999386.1

63. Nitrate transport in via proton symport (periplasm)
   H+ [periplasm] + Nitrate [periplasm] → H+ [cytosol] + Nitrate [cytosol]
   Genes: WP_092997593.1

64. Phosphatidate transport via ABC system (n-C12:0, periplasm)
   ATP [cytosol] + H2O [cytosol] + 1,2-didodecanoyl-sn-glycerol 3-phosphate [cytosol] → ADP [cytosol] + H+ [cytosol] + Phosphate [cytosol] + 1,2-didodecanoyl-sn-glycerol 3-phosphate [periplasm]
   Genes: WP_092991963.1 or WP_092999188.1

65. Phosphatidate transport via ABC system (n-C14:0, periplasm)
   ATP [cytosol] + H2O [cytosol] + 1,2-ditetradecanoyl-sn-glycerol 3-phosphate [cytosol] → ADP [cytosol] + H+ [cytosol] + Phosphate [cytosol] + 1,2-ditetradecanoyl-sn-glycerol 3-phosphate [periplasm]
   Genes: WP_092991963.1 or WP_092999188.1

66. Phosphatidate transport via ABC system (n-C14:1, periplasm)
   ATP [cytosol] + H2O [cytosol] + 1,2-ditetradec-7-enoyl-sn-glycerol 3-phosphate [cytosol] → ADP [cytosol] + H+ [cytosol] + Phosphate [cytosol] + 1,2-ditetradec-7-enoyl-sn-glycerol 3-phosphate [periplasm]
   Genes: WP_092991963.1 or WP_092999188.1

67. Phosphatidate transport via ABC system (n-C16:0, periplasm)
   ATP [cytosol] + H2O [cytosol] + 1,2-dihexadecanoyl-sn-glycerol 3-phosphate [cytosol] → ADP [cytosol] + H+ [cytosol] + Phosphate [cytosol] + 1,2-dihexadecanoyl-sn-glycerol 3-phosphate [periplasm]
   Genes: WP_092991963.1 or WP_092999188.1

68. Phosphatidate transport via ABC system (n-C16:1, periplasm)
   ATP [cytosol] + H2O [cytosol] + 1,2-dihexadec-9-enoyl-sn-glycerol 3-phosphate [cytosol] → ADP [cytosol] + H+ [cytosol] + Phosphate [cytosol] + 1,2-dihexadec-9-enoyl-sn-glycerol 3-phosphate [periplasm]
   Genes: WP_092991963.1 or WP_092999188.1

69. Phosphatidate transport via ABC system (n-C18:0, periplasm)
   ATP [cytosol] + H2O [cytosol] + 1,2-dioctadecanoyl-sn-glycerol 3-phosphate [cytosol] → ADP [cytosol] + H+ [cytosol] + Phosphate [cytosol] + 1,2-dioctadecanoyl-sn-glycerol 3-phosphate [periplasm]
   Genes: WP_092991963.1 or WP_092999188.1

70. Phosphatidate transport via ABC system (n-C18:1, periplasm)
   ATP [cytosol] + H2O [cytosol] + 1,2-dioctadec-11-enoyl-sn-glycerol 3-phosphate [cytosol] → ADP [cytosol] + H+ [cytosol] + Phosphate [cytosol] + 1,2-dioctadec-11-enoyl-sn-glycerol 3-phosphate [periplasm]
   Genes: WP_092991963.1 or WP_092999188.1

71. Phosphatidylethanolamine transport via ABC system (n-C12:0, periplasm)
   ATP [cytosol] + H2O [cytosol] + Phosphatidylethanolamine (didodecanoyl, n-C12:0) [cytosol] → ADP [cytosol] + H+ [cytosol] + Phosphate [cytosol] + Phosphatidylethanolamine (didodecanoyl, n-C12:0) [periplasm]
   Genes: WP_092991963.1 or WP_092999188.1

72. Phosphatidylethanolamine transport via ABC system (n-C14:0, periplasm)
   ATP [cytosol] + H2O [cytosol] + Phosphatidylethanolamine (ditetradecanoyl, n-C14:0) [cytosol] → ADP [cytosol] + H+ [cytosol] + Phosphate [cytosol] + Phosphatidylethanolamine (ditetradecanoyl, n-C14:0) [periplasm]
   Genes: WP_092991963.1 or WP_092999188.1

73. Phosphatidylethanolamine transport via ABC system (n-C14:1, periplasm)
   ATP [cytosol] + H2O [cytosol] + Phosphatidylethanolamine (ditetradec-7-enoyl, n-C14:1) [cytosol] → ADP [cytosol] + H+ [cytosol] + Phosphate [cytosol] + Phosphatidylethanolamine (ditetradec-7-enoyl, n-C14:1) [periplasm]
   Genes: WP_092991963.1 or WP_092999188.1

74. Phosphatidylethanolamine transport via ABC system (n-C16:0, periplasm)
   ATP [cytosol] + H2O [cytosol] + Phosphatidylethanolamine (dihexadecanoyl, n-C16:0) [cytosol] → ADP [cytosol] + H+ [cytosol] + Phosphate [cytosol] + Phosphatidylethanolamine (dihexadecanoyl, n-C16:0) [periplasm]
   Genes: WP_092991963.1 or WP_092999188.1

75. Phosphatidylethanolamine transport via ABC system (n-C16:1, periplasm)
   ATP [cytosol] + H2O [cytosol] + Phosphatidylethanolamine (dihexadec-9enoyl, n-C16:1) [cytosol] → ADP [cytosol] + H+ [cytosol] + Phosphate [cytosol] + Phosphatidylethanolamine (dihexadec-9enoyl, n-C16:1) [periplasm]
   Genes: WP_092991963.1 or WP_092999188.1

76. Phosphatidylethanolamine transport via ABC system (n-C18:0, periplasm)
   ATP [cytosol] + H2O [cytosol] + Phosphatidylethanolamine (dioctadecanoyl, n-C18:0) [cytosol] → ADP [cytosol] + H+ [cytosol] + Phosphate [cytosol] + Phosphatidylethanolamine (dioctadecanoyl, n-C18:0) [periplasm]
   Genes: WP_092991963.1 or WP_092999188.1

77. Phosphatidylethanolamine transport via ABC system (n-C18:1, periplasm)
   ATP [cytosol] + H2O [cytosol] + Phosphatidylethanolamine (dioctadec-11-enoyl, n-C18:1) [cytosol] → ADP [cytosol] + H+ [cytosol] + Phosphate [cytosol] + Phosphatidylethanolamine (dioctadec-11-enoyl, n-C18:1) [periplasm]
   Genes: WP_092991963.1 or WP_092999188.1

78. Phosphatidylglycerol transport via ABC system (n-C12:0, periplasm)
   ATP [cytosol] + H2O [cytosol] + Phosphatidylglycerol (didodecanoyl, n-C12:0) [cytosol] → ADP [cytosol] + H+ [cytosol] + Phosphate [cytosol] + Phosphatidylglycerol (didodecanoyl, n-C12:0) [periplasm]
   Genes: WP_092991963.1 or WP_092999188.1

79. Phosphatidylglycerol transport via ABC system (n-C14:0, periplasm)
   ATP [cytosol] + H2O [cytosol] + Phosphatidylglycerol (ditetradecanoyl, n-C14:0) [cytosol] → ADP [cytosol] + H+ [cytosol] + Phosphate [cytosol] + Phosphatidylglycerol (ditetradecanoyl, n-C14:0) [periplasm]
   Genes: WP_092991963.1 or WP_092999188.1

80. Phosphatidylglycerol transport via ABC system (n-C14:1, periplasm)
   ATP [cytosol] + H2O [cytosol] + Phosphatidylglycerol (ditetradec-7-enoyl, n-C14:1) [cytosol] → ADP [cytosol] + H+ [cytosol] + Phosphate [cytosol] + Phosphatidylglycerol (ditetradec-7-enoyl, n-C14:1) [periplasm]
   Genes: WP_092991963.1 or WP_092999188.1

81. Phosphatidylglycerol transport via ABC system (n-C16:0, periplasm)
   ATP [cytosol] + H2O [cytosol] + Phosphatidylglycerol (dihexadecanoyl, n-C16:0) [cytosol] → ADP [cytosol] + H+ [cytosol] + Phosphate [cytosol] + Phosphatidylglycerol (dihexadecanoyl, n-C16:0) [periplasm]
   Genes: WP_092991963.1 or WP_092999188.1

82. Phosphatidylglycerol transport via ABC system (n-C16:1, periplasm)
   ATP [cytosol] + H2O [cytosol] + Phosphatidylglycerol (dihexadec-9-enoyl, n-C16:1) [cytosol] → ADP [cytosol] + H+ [cytosol] + Phosphate [cytosol] + Phosphatidylglycerol (dihexadec-9-enoyl, n-C16:1) [periplasm]
   Genes: WP_092991963.1 or WP_092999188.1

83. Phosphatidylglycerol transport via ABC system (n-C18:0, periplasm)
   ATP [cytosol] + H2O [cytosol] + Phosphatidylglycerol (dioctadecanoyl, n-C18:0) [cytosol] → ADP [cytosol] + H+ [cytosol] + Phosphate [cytosol] + Phosphatidylglycerol (dioctadecanoyl, n-C18:0) [periplasm]
   Genes: WP_092991963.1 or WP_092999188.1

84. Phosphatidylglycerol transport via ABC system (n-C18:1, periplasm)
   ATP [cytosol] + H2O [cytosol] + Phosphatidylglycerol (dioctadec-11-enoyl, n-C18:1) [cytosol] → ADP [cytosol] + H+ [cytosol] + Phosphate [cytosol] + Phosphatidylglycerol (dioctadec-11-enoyl, n-C18:1) [periplasm]
   Genes: WP_092991963.1 or WP_092999188.1

85. Phosphatidylglycerophosphate transport via ABC system (n-C12:0, periplasm)
   ATP [cytosol] + H2O [cytosol] + Phosphatidylglycerophosphate (didodecanoyl, n-C12:0) [cytosol] → ADP [cytosol] + H+ [cytosol] + Phosphate [cytosol] + Phosphatidylglycerophosphate (didodecanoyl, n-C12:0) [periplasm]
   Genes: WP_092991963.1 or WP_092999188.1

86. Phosphatidylglycerophosphate transport via ABC system (n-C14:0, periplasm)
   ATP [cytosol] + H2O [cytosol] + Phosphatidylglycerophosphate (ditetradecanoyl, n-C14:0) [cytosol] → ADP [cytosol] + H+ [cytosol] + Phosphate [cytosol] + Phosphatidylglycerophosphate (ditetradecanoyl, n-C14:0) [periplasm]
   Genes: WP_092991963.1 or WP_092999188.1

87. Phosphatidylglycerophosphate transport via ABC system (n-C14:1, periplasm)
   ATP [cytosol] + H2O [cytosol] + Phosphatidylglycerophosphate (ditetradec-7-enoyl, n-C14:1) [cytosol] → ADP [cytosol] + H+ [cytosol] + Phosphate [cytosol] + Phosphatidylglycerophosphate (ditetradec-7-enoyl, n-C14:1) [periplasm]
   Genes: WP_092991963.1 or WP_092999188.1

88. Phosphatidylglycerophosphate transport via ABC system (n-C16:0, periplasm)
   ATP [cytosol] + H2O [cytosol] + Phosphatidylglycerophosphate (dihexadecanoyl, n-C16:0) [cytosol] → ADP [cytosol] + H+ [cytosol] + Phosphate [cytosol] + Phosphatidylglycerophosphate (dihexadecanoyl, n-C16:0) [periplasm]
   Genes: WP_092991963.1 or WP_092999188.1

89. Phosphatidylglycerophosphate transport via ABC system (n-C16:1, periplasm)
   ATP [cytosol] + H2O [cytosol] + Phosphatidylglycerophosphate (dihexadec-9-enoyl, n-C16:1) [cytosol] → ADP [cytosol] + H+ [cytosol] + Phosphate [cytosol] + Phosphatidylglycerophosphate (dihexadec-9-enoyl, n-C16:1) [periplasm]
   Genes: WP_092991963.1 or WP_092999188.1

90. Phosphatidylglycerophosphate transport via ABC system (n-C18:0, periplasm)
   ATP [cytosol] + H2O [cytosol] + Phosphatidylglycerophosphate (dioctadecanoyl, n-C18:0) [cytosol] → ADP [cytosol] + H+ [cytosol] + Phosphate [cytosol] + Phosphatidylglycerophosphate (dioctadecanoyl, n-C18:0) [periplasm]
   Genes: WP_092991963.1 or WP_092999188.1

91. Phosphatidylglycerophosphate transport via ABC system (n-C18:1, periplasm)
   ATP [cytosol] + H2O [cytosol] + Phosphatidylglycerophosphate (dioctadec-11-enoyl, n-C18:1) [cytosol] → ADP [cytosol] + H+ [cytosol] + Phosphate [cytosol] + Phosphatidylglycerophosphate (dioctadec-11-enoyl, n-C18:1) [periplasm]
   Genes: WP_092991963.1 or WP_092999188.1

92. Inorganic diphosphatase (one proton translocation) (periplasm), EC 3.6.1.1
   H2O [cytosol] + Diphosphate [cytosol] → 2 Phosphate [cytosol] + H+ [periplasm]
   Genes: WP_092994753.1

93. H+/Propionate symporter (periplasm)
   H+ [periplasm] + Propionate (n-C3:0) [periplasm] → H+ [cytosol] + Propionate (n-C3:0) [cytosol]
   Genes: WP_092991584.1

94. Na+/Propionate symporter (periplasm)
   Sodium [periplasm] + Propionate (n-C3:0) [periplasm] → Sodium [cytosol] + Propionate (n-C3:0) [cytosol]
   Genes: WP_092991584.1

95. L-Prolinylglycine (Pro-Gly) transport via ABC system (periplasm)
   ATP [cytosol] + H2O [cytosol] + L-Prolinylglycine [periplasm] → ADP [cytosol] + H+ [cytosol] + Phosphate [cytosol] + L-Prolinylglycine [cytosol]

96. Pyruvate reversible transport via proton symport (periplasm)
   H+ [periplasm] + Pyruvate [periplasm] ⇌ H+ [cytosol] + Pyruvate [cytosol]
   Genes: WP_092991584.1

97. Pyruvate transport via sodium symport
   Sodium [periplasm] + Pyruvate [periplasm] → Sodium [cytosol] + Pyruvate [cytosol]
   Genes: WP_092991584.1

98. Toluene transport via diffusion
   Toluene [periplasm] ⇌ Toluene [cytosol]

99. L-valine reversible transport via proton symport (periplasm)
   H+ [periplasm] + L-Valine [periplasm] ⇌ H+ [cytosol] + L-Valine [cytosol]

100. Arsenate reversible transport via symport (periplasm)
   H+ [periplasm] + Arsenate [periplasm] ⇌ Arsenate [cytosol] + H+ [cytosol]

101. Arsenate transporter via sodium antiport (periplasm)
   Arsenate [cytosol] + Sodium [periplasm] → Sodium [cytosol] + Arsenate [periplasm]
   Genes: WP_092993328.1

102. Indole transport via proton symport, irreversible (periplasm)
   H+ [cytosol] + Indole [cytosol] → H+ [periplasm] + Indole [periplasm]
   Genes: WP_092993432.1 or WP_092999166.1 or (WP_092992458.1 and WP_092992812.1) or (WP_092992812.1 and WP_092992814.1) or (WP_092992522.1 and WP_092992812.1 and WP_092992814.1) or (WP_092992522.1 and WP_092992814.1 and WP_092999164.1)

103. Indole transport via proton symport, reversible (periplasm)
   H+ [periplasm] + Indole [periplasm] ⇌ H+ [cytosol] + Indole [cytosol]